KBase model GCF_000217995.1: Pyruvate metabolism
Organism: Methanosalsum zhilinae DSM 4017
5 reactions and 6 genes.
The model file names no subsystems; reactions are grouped by the subsystem or pathway that their identifiers have in BiGG, VMH, KEGG or MetaCyc, so a group may be only a fragment of its pathway.

reaction | equation | compartment | EC | gene rule | PMID
phosphate:oxaloacetate carboxy-lyase (adding phosphate;phosphoenolpyruvate-forming) | Phosphate + Oxaloacetate + H+ <-> H2O + CO2 + Phosphoenolpyruvate | cytosol | 4.1.1.31 | ppcA | -
ATP:pyruvate,phosphate phosphotransferase | ATP + Phosphate + Pyruvate <-> PPi + AMP + Phosphoenolpyruvate + 2 H+ | cytosol | 2.7.9.1 | ppdK | -
Acetyl phosphate phosphohydrolase | H2O + Acetylphosphate -> Phosphate + Acetate + H+ | cytosol | 3.6.1.7 | MZHIL_RS08205 | -
(S)-Malate:NADP+ oxidoreductase(oxaloacetate-decarboxylating) | NADP + L-Malate -> NADPH + CO2 + Pyruvate | cytosol | 1.1.1.40 | MZHIL_RS05315 | -
ATP:pyruvate,water phosphotransferase | H2O + ATP + Pyruvate -> Phosphate + AMP + Phosphoenolpyruvate + 3 H+ | cytosol | 2.7.9.2 | MZHIL_RS01810 and ppsA | -

Genes: MZHIL_RS01810, ppsA, ppcA, ppdK, MZHIL_RS08205, MZHIL_RS05315